Pathway: Exopolysaccharide biosynthesis - Polaromonas naphthalenivorans
KEGG pathway pna00543
Organism: Polaromonas naphthalenivorans (Prokaryotes > Bacteria > Betaproteobacteria > Polaromonas)
Projected from a reference pathway through KEGG orthologs, so not all of it need apply to this organism.
Class: Metabolism > Glycan biosynthesis and metabolism

## Genes
* Pnap_3178: glycosyl transferase, group 1 [K03208]
* Pnap_3182: putative acetyltransferase [K03818; EC 2.3.1.-]
* Pnap_0539: serine O-acetyltransferase [K00640; EC 2.3.1.30]
* Pnap_1382: serine O-acetyltransferase [K00640; EC 2.3.1.30]
* Pnap_2311: serine O-acetyltransferase [K00640; EC 2.3.1.30]
